# Cyanoamino acid metabolism - Cutibacterium equinum
KEGG pathway cequ00460
Organism: Cutibacterium equinum (Prokaryotes > Bacteria > Actinomycetota > Cutibacterium)
The steps and any description are KEGG's general ones. This genome's genes are matched to them by orthology.
Class: Metabolism > Metabolism of other amino acids

Reactions:
* L-Asparagine => L-Aspartate. L-Asparagine + H2O <=> L-Aspartate + Ammonia (R00485, EC 3.5.1.1). Catalysed by L-asparaginase: O6R08_01655.
* Glycine <=> L-Serine. 5,10-Methylenetetrahydrofolate + Glycine + H2O <=> Tetrahydrofolate + L-Serine (R00945, EC 2.1.2.1). Catalysed by glycine hydroxymethyltransferase: O6R08_01665.
